A KEGG organism pathway
Organism: Marichromatium purpuratum (Prokaryotes > Bacteria > other Gammaproteobacteria > Marichromatium)
Derived from the reference map by orthology, which does not show that the pathway is active here.
Only part of this genome's gene assignments is listed here.

## Reaction sequence 1
(1) D-Fructose 6-phosphate => D-Glucosamine 6-phosphate. L-Glutamine + D-Fructose 6-phosphate <=> L-Glutamate + D-Glucosamine 6-phosphate (R00768, EC 2.6.1.16). Catalysed by glutamine---fructose-6-phosphate transaminase (isomerizing): MARPU_00555.
(2) D-Glucosamine 6-phosphate <=> alpha-D-Glucosamine 1-phosphate. alpha-D-Glucosamine 1-phosphate <=> D-Glucosamine 6-phosphate (R02060, EC 5.4.2.10). Catalysed by phosphoglucosamine mutase: glmM (MARPU_11535).
(3) alpha-D-Glucosamine 1-phosphate => N-Acetyl-alpha-D-glucosamine 1-phosphate. Acetyl-CoA + alpha-D-Glucosamine 1-phosphate <=> CoA + N-Acetyl-alpha-D-glucosamine 1-phosphate (R05332, EC 2.3.1.157). Catalysed by bifunctional UDP-N-acetylglucosamine pyrophosphorylase / glucosamine-1-phosphate N-acetyltransferase: glmU (MARPU_00560).
(4) N-Acetyl-alpha-D-glucosamine 1-phosphate => UDP-N-acetyl-alpha-D-glucosamine. UTP + N-Acetyl-alpha-D-glucosamine 1-phosphate <=> Diphosphate + UDP-N-acetyl-alpha-D-glucosamine (R00416, EC 2.7.7.23). Catalysed by bifunctional UDP-N-acetylglucosamine pyrophosphorylase / glucosamine-1-phosphate N-acetyltransferase: glmU.
(5) UDP-N-acetyl-alpha-D-glucosamine => UDP-N-acetyl-3-(1-carboxyvinyl)-D-glucosamine. Phosphoenolpyruvate + UDP-N-acetyl-alpha-D-glucosamine <=> UDP-N-acetyl-3-(1-carboxyvinyl)-D-glucosamine + Orthophosphate (R00660, EC 2.5.1.7). Catalysed by UDP-N-acetylglucosamine 1-carboxyvinyltransferase: MARPU_01745.
(6) UDP-N-acetyl-3-(1-carboxyvinyl)-D-glucosamine => UDP-N-acetylmuramate. UDP-N-acetylmuramate + NAD+ <=> UDP-N-acetyl-3-(1-carboxyvinyl)-D-glucosamine + NADH + H+ (R03191, EC 1.3.1.98). Catalysed by UDP-N-acetylmuramate dehydrogenase: MARPU_14230. Alternatively: UDP-N-acetylmuramate + NADP+ <=> UDP-N-acetyl-3-(1-carboxyvinyl)-D-glucosamine + NADPH + H+ (R03192, EC 1.3.1.98). Catalysed by UDP-N-acetylmuramate dehydrogenase: MARPU_14230.

## Reaction sequence 2
(1) alpha-D-Glucose => alpha-D-Glucose 6-phosphate. ATP + alpha-D-Glucose <=> ADP + alpha-D-Glucose 6-phosphate (R01786, EC 2.7.1.2). Catalysed by glucokinase: MARPU_02430.
(2) alpha-D-Glucose 6-phosphate <=> D-Glucose 1-phosphate. D-Glucose 1-phosphate <=> alpha-D-Glucose 6-phosphate (R00959, EC 5.4.2.2). Catalysed by phosphoglucomutase: MARPU_03330.
(3) D-Glucose 1-phosphate <=> UDP-glucose. UTP + D-Glucose 1-phosphate <=> Diphosphate + UDP-glucose (R00289, EC 2.7.7.9). Catalysed by UTP--glucose-1-phosphate uridylyltransferase: MARPU_14815.

## Reaction sequence 3
(1) D-Fructose 6-phosphate <=> D-Mannose 6-phosphate. D-Mannose 6-phosphate <=> D-Fructose 6-phosphate (R00772, EC 5.3.1.8). Catalysed by mannose-1-phosphate guanylyltransferase / mannose-6-phosphate isomerase: MARPU_10275.
(2) D-Mannose 6-phosphate <=> D-Mannose 1-phosphate (R01818, EC 5.4.2.8). Catalysed by phosphomannomutase: MARPU_01645.
(3) D-Mannose 1-phosphate <=> GDP-mannose. GTP + D-Mannose 1-phosphate <=> Diphosphate + GDP-mannose (R00885, EC 2.7.7.13). Catalysed by mannose-1-phosphate guanylyltransferase / mannose-6-phosphate isomerase: MARPU_10275.

## Reaction sequence 4
(1) UDP-glucose => UDP-glucuronate. UDP-glucose + H2O + 2 NAD+ <=> UDP-glucuronate + 2 NADH + 2 H+ (R00286, EC 1.1.1.22). Catalysed by UDPglucose 6-dehydrogenase: MARPU_03625.
(2) UDP-glucuronate <=> UDP-D-galacturonate (R01385, EC 5.1.3.6). Catalysed by UDP-glucuronate 4-epimerase: MARPU_12115.

## Reaction sequence 5 (genes listed for only part of it)
(1) 1,6-Anhydro-N-acetyl-beta-muramate => N-Acetylmuramic acid 6-phosphate. Reaction R12755.
(2) N-Acetylmuramic acid 6-phosphate => N-Acetylmuramate. N-Acetylmuramic acid 6-phosphate + H2O <=> N-Acetylmuramate + Orthophosphate (R11785, EC 3.1.3.105). Catalysed by N-acetyl-D-muramate 6-phosphate phosphatase: MARPU_05005.
(3) N-Acetylmuramate => N-Acetylmuramic acid alpha-1-phosphate. N-Acetylmuramate + ATP <=> N-Acetylmuramic acid alpha-1-phosphate + ADP (R11024, EC 2.7.1.221). Catalysed by N-acetylmuramate 1-kinase: MARPU_01055.
(4) N-Acetylmuramic acid alpha-1-phosphate => UDP-N-acetylmuramate. N-Acetylmuramic acid alpha-1-phosphate + UTP <=> UDP-N-acetylmuramate + Diphosphate (R11025, EC 2.7.7.99). Catalysed by N-acetyl-alpha-D-muramate 1-phosphate uridylyltransferase: MARPU_02555.

## Further reactions
* UDP-glucuronate => UDP-D-xylose. UDP-glucuronate <=> UDP-D-xylose + CO2 (R01384, EC 4.1.1.35). Catalysed by UDP-glucuronate decarboxylase: MARPU_00090.
* UDP-glucose <=> UDP-alpha-D-galactose (R00291, EC 5.1.3.2). Catalysed by UDP-glucose 4-epimerase: MARPU_02495.
* UDP-N-acetyl-alpha-D-glucosamine <=> UDP-N-acetyl-D-mannosamine (R00420, EC 5.1.3.14). Catalysed by UDP-N-acetylglucosamine 2-epimerase (non-hydrolysing): MARPU_09290.
* N-Acetyl-D-glucosamine => N-Acetyl-alpha-D-glucosamine 1-phosphate. N-Acetyl-D-glucosamine + ATP <=> N-Acetyl-alpha-D-glucosamine 1-phosphate + ADP (R08968, EC 2.7.1.162, 2.7.1.-). Catalysed by N-acetylmuramate 1-kinase: MARPU_01055.
* Chitobiose => N-Acetyl-D-glucosamine. Chitobiose + H2O <=> 2 N-Acetyl-D-glucosamine (R00022, EC 3.2.1.52). Catalysed by beta-N-acetylhexosaminidase: MARPU_07955.
* alpha-D-Glucose 6-phosphate <=> beta-D-Fructose 6-phosphate (R02740, EC 5.3.1.9). Catalysed by glucose-6-phosphate isomerase: MARPU_15070.
* alpha-D-Glucose 6-phosphate <=> D-Fructose 6-phosphate (R13199, EC 5.3.1.9). Catalysed by glucose-6-phosphate isomerase: MARPU_15070.
* D-Glucose 1-phosphate <=> ADP-glucose. ATP + D-Glucose 1-phosphate <=> Diphosphate + ADP-glucose (R00948, EC 2.7.7.27). Catalysed by glucose-1-phosphate adenylyltransferase: glgC (MARPU_00135), glgC (MARPU_08860), MARPU_11670.
* D-Glucose 1-phosphate <=> CDP-glucose. CTP + D-Glucose 1-phosphate <=> Diphosphate + CDP-glucose (R00956, EC 2.7.7.33). Catalysed by glucose-1-phosphate cytidylyltransferase: MARPU_09210.
* D-Glucose 1-phosphate => dTDP-glucose. dTTP + D-Glucose 1-phosphate <=> Diphosphate + dTDP-glucose (R02328, EC 2.7.7.24). Catalysed by glucose-1-phosphate thymidylyltransferase: MARPU_12345.
* D-Mannose => D-Mannose 6-phosphate. Protein N(pi)-phospho-L-histidine + D-Mannose <=> Protein histidine + D-Mannose 6-phosphate (R02630, EC 2.7.1.191). Catalysed by mannose PTS system EIIA component: MARPU_01665.
* D-Fructose => D-Fructose 6-phosphate. ATP + D-Fructose <=> ADP + D-Fructose 6-phosphate (R00760, EC 2.7.1.4). Catalysed by fructokinase: MARPU_12215.

This pathway is Amino sugar and nucleotide sugar metabolism - Marichromatium purpuratum.
KEGG pathway mpur00520
Class: Metabolism > Glycan biosynthesis and metabolism

## Modules complete in this genome
* UDP-Glc biosynthesis, Glc => UDP-Glc (M00549)
* UDP-GlcNAc biosynthesis, prokaryotes, Fru-6P => UDP-GlcNAc (M00909)
* UDP-MurNAc biosynthesis, Fru-6P => UDP-MurNAc (M00995)
* UDP-GlcA/GalA biosynthesis, UDP-Glc => UDP-GlcA => UDP-GalA (M00999)
* GDP-Man biosynthesis, Fru-6P => GDP-Man (M01000)
